Triacylglycerol biosynthesis in Microbotryum saponariae

Class: Glycerolipid metabolism. Proteins placed by automatic annotation (unreviewed entries).

Member: diacylglycerol O-acyltransferase (EC 2.3.1.20). Genes: BZ3500_MVSOF-1268-A1-R1_CHR1-3G01934 (A0A2X0KMF4)
  an acyl-CoA + a 1,2-diacyl-sn-glycerol = a triacyl-sn-glycerol + CoA [RHEA:10868]
